Organism: Boseongicola aestuarii. Proteins placed by automatic annotation (unreviewed entries).

Sub-pathway: L-histidine from 5-phospho-alpha-D-ribose 1-diphosphate
Step 1 of 9: ATP phosphoribosyltransferase (EC 2.4.2.17). Genes: hisG (BOA8489_00863, A0A238IY29)
  1-(5-phospho-beta-D-ribosyl)-ATP + diphosphate = 5-phospho-alpha-D-ribose 1-diphosphate + ATP [RHEA:18473]
Step 2 of 9: phosphoribosyl-ATP diphosphatase (EC 3.6.1.31). Genes: hisE (BOA8489_03652, A0A238J479)
  1-(5-phospho-beta-D-ribosyl)-ATP + H2O = 1-(5-phospho-beta-D-ribosyl)-5'-AMP + diphosphate + H(+) [RHEA:22828]
Step 3 of 9: phosphoribosyl-AMP cyclohydrolase (EC 3.5.4.19); phosphoribosyl-ATP diphosphatase (EC 3.6.1.31). Genes: BOA8489_00327 (A0A238IV74)
  1-(5-phospho-beta-D-ribosyl)-5'-AMP + H2O = 1-(5-phospho-beta-D-ribosyl)-5-[(5-phospho-beta-D-ribosylamino)methylideneamino]imidazole-4-carboxamide [RHEA:20049]
  1-(5-phospho-beta-D-ribosyl)-ATP + H2O = 1-(5-phospho-beta-D-ribosyl)-5'-AMP + diphosphate + H(+) [RHEA:22828]
Step 4 of 9: 1-(5-phosphoribosyl)-5-[(5-phosphoribosylamino)methylideneamino]imidazole-4-carboxamide isomerase (EC 5.3.1.16). Genes: hisA (BOA8489_03654, A0A238J6C2)
  1-(5-phospho-beta-D-ribosyl)-5-[(5-phospho-beta-D-ribosylamino)methylideneamino]imidazole-4-carboxamide = 5-[(5-phospho-1-deoxy-D-ribulos-1-ylimino)methylamino]-1-(5-phospho-beta-D-ribosyl)imidazole-4-carboxamide [RHEA:15469]
Step 5 of 9: imidazole glycerol-phosphate synthase (EC 4.3.2.10). Genes: hisF (BOA8489_03653, A0A238J442)
  5-[(5-phospho-1-deoxy-D-ribulos-1-ylimino)methylamino]-1-(5-phospho-beta-D-ribosyl)imidazole-4-carboxamide + L-glutamine = D-erythro-1-(imidazol-4-yl)glycerol 3-phosphate + 5-amino-1-(5-phospho-beta-D-ribosyl)imidazole-4-carboxamide + L-glutamate + H(+) [RHEA:24793]
Step 5 of 9: imidazole glycerol-phosphate synthase (EC 4.3.2.10); glutaminase (EC 3.5.1.2). Genes: hisH1 (BOA8489_03656, A0A238J5K8)
  5-[(5-phospho-1-deoxy-D-ribulos-1-ylimino)methylamino]-1-(5-phospho-beta-D-ribosyl)imidazole-4-carboxamide + L-glutamine = D-erythro-1-(imidazol-4-yl)glycerol 3-phosphate + 5-amino-1-(5-phospho-beta-D-ribosyl)imidazole-4-carboxamide + L-glutamate + H(+) [RHEA:24793]
  L-glutamine + H2O = L-glutamate + NH4(+) [RHEA:15889]
Step 6 of 9: imidazoleglycerol-phosphate dehydratase (EC 4.2.1.19). Genes: hisB (BOA8489_03657, A0A238J576)
  D-erythro-1-(imidazol-4-yl)glycerol 3-phosphate = 3-(imidazol-4-yl)-2-oxopropyl phosphate + H2O [RHEA:11040]
Step 7 of 9: histidinol-phosphate transaminase (EC 2.6.1.9). Genes: hisC2 (BOA8489_01053, A0A238IZ61)
  L-histidinol phosphate + 2-oxoglutarate = 3-(imidazol-4-yl)-2-oxopropyl phosphate + L-glutamate [RHEA:23744]
Step 8 of 9: histidinol-phosphatase (EC 3.1.3.15). Genes: hisN (BOA8489_01618, A0A238IYE3)
  L-histidinol phosphate + H2O = L-histidinol + phosphate [RHEA:14465]
Step 9 of 9: histidinol dehydrogenase (EC 1.1.1.23). Genes: hisD (BOA8489_03400, A0A238J4V8)
  L-histidinol + 2 NAD(+) + H2O = L-histidine + 2 NADH + 3 H(+) [RHEA:20641]

Pathway: L-histidine biosynthesis (amino-acid biosynthesis) in Boseongicola aestuarii.
